Galactose metabolism - Mycoplasma cottewii
KEGG pathway mcot00052
Organism: Mycoplasma cottewii (Prokaryotes > Bacteria > Mycoplasmatota > Mycoplasma)
The steps and any description are KEGG's general ones. This genome's genes are matched to them by orthology.
Class: Metabolism > Carbohydrate metabolism

Reactions
- D-Tagatose 6-phosphate <=> D-Tagatose 1,6-bisphosphate. D-Tagatose 6-phosphate + ATP <=> D-Tagatose 1,6-bisphosphate + ADP (R03236, EC 2.7.1.11). Catalysed by 6-phosphofructokinase 1: pfkA (NX779_01010).
- D-Tagatose 6-phosphate <=> D-Tagatose 1,6-bisphosphate. CTP + D-Tagatose 6-phosphate <=> CDP + D-Tagatose 1,6-bisphosphate (R03237, EC 2.7.1.11). Catalysed by 6-phosphofructokinase 1: pfkA.
- D-Tagatose 6-phosphate <=> D-Tagatose 1,6-bisphosphate. UTP + D-Tagatose 6-phosphate <=> UDP + D-Tagatose 1,6-bisphosphate (R03238, EC 2.7.1.11). Catalysed by 6-phosphofructokinase 1: pfkA.
- D-Tagatose 6-phosphate <=> D-Tagatose 1,6-bisphosphate. ITP + D-Tagatose 6-phosphate <=> IDP + D-Tagatose 1,6-bisphosphate (R03239, EC 2.7.1.11). Catalysed by 6-phosphofructokinase 1: pfkA.
- Sucrose => D-Glucose + D-Fructose. Sucrose + H2O <=> D-Fructose + D-Glucose (R00801, EC 3.2.1.10). Catalysed by oligo-1,6-glucosidase: NX779_03690.
- D-Glucose 1-phosphate <=> alpha-D-Glucose 6-phosphate (R00959, EC 5.4.2.2). Catalysed by phosphoglucomutase: NX779_04095.
